L-serine biosynthesis in Xenorhabdus beddingii

Class: Amino-acid biosynthesis. Proteins placed by automatic annotation (unreviewed entries).

Sub-pathway: L-serine from 3-phospho-D-glycerate
Step 1 of 3: phosphoglycerate dehydrogenase (EC 1.1.1.95); 2-oxoglutarate reductase (EC 1.1.1.399). Genes: Xbed_00027 (A0A1Y2STU4)
  (2R)-3-phosphoglycerate + NAD(+) = 3-phosphooxypyruvate + NADH + H(+) [RHEA:12641]
  (R)-2-hydroxyglutarate + NAD(+) = 2-oxoglutarate + NADH + H(+) [RHEA:49612]
Step 2 of 3: phosphoserine transaminase (EC 2.6.1.52). Genes: serC (D3YJ79), serC (Xbed_00406, A0A1Y2SUV4)
  O-phospho-L-serine + 2-oxoglutarate = 3-phosphooxypyruvate + L-glutamate [RHEA:14329]
  4-(phosphooxy)-L-threonine + 2-oxoglutarate = (R)-3-hydroxy-2-oxo-4-phosphooxybutanoate + L-glutamate [RHEA:16573]
Step 3 of 3: phosphoserine phosphatase (EC 3.1.3.3). Genes: Xbed_00646 (A0A1Y2SU11)
  O-phospho-L-serine + H2O = L-serine + phosphate [RHEA:21208]
  O-phospho-D-serine + H2O = D-serine + phosphate [RHEA:24873]
